A KEGG organism pathway
Organism: Streptomyces spectabilis (Prokaryotes > Bacteria > Actinomycetota > Streptomyces)
Genes are placed on KEGG's reference pathway by orthology. The organism may not use every step.

Reactions:
L-4-Hydroxyphenylglycine + L-Arginine + L-Serine => Nocardicin G. 5 ATP + 3 L-4-Hydroxyphenylglycine + L-Arginine + L-Serine + H2O <=> 5 AMP + 5 Diphosphate + Nocardicin G + L-4-Hydroxyphenylglycyl-L-arginine (R10880). Catalysed by MbtH protein: CP982_01885, CP982_06890, CP982_34375, CP982_35945, CP982_37235, CP982_39280, CP982_40940.
L-Aspartate => 4-Phospho-L-aspartate. ATP + L-Aspartate <=> ADP + 4-Phospho-L-aspartate (R00480, EC 2.7.2.4). Catalysed by aspartate kinase: CP982_23000.
Sulfate => Adenylyl sulfate. ATP + Sulfate <=> Diphosphate + Adenylyl sulfate (R00529, EC 2.7.7.4). Catalysed by sulfate adenylyltransferase subunit 1: CP982_32110; sulfate adenylyltransferase subunit 2: cysD (CP982_32115).
Pyruvate + L-Aspartate 4-semialdehyde => (2S,4S)-4-Hydroxy-2,3,4,5-tetrahydrodipicolinate. L-Aspartate 4-semialdehyde + Pyruvate <=> (2S,4S)-4-Hydroxy-2,3,4,5-tetrahydrodipicolinate + H2O (R10147, EC 4.3.3.7). Catalysed by 4-hydroxy-tetrahydrodipicolinate synthase: CP982_04500, CP982_06105, CP982_15280, dapA (CP982_30380), CP982_35855.
(2S,4S)-4-Hydroxy-2,3,4,5-tetrahydrodipicolinate => 2,3,4,5-Tetrahydrodipicolinate. 2,3,4,5-Tetrahydrodipicolinate + NAD+ + H2O <=> (2S,4S)-4-Hydroxy-2,3,4,5-tetrahydrodipicolinate + NADH + H+ (R04198, EC 1.17.1.8). Catalysed by 4-hydroxy-tetrahydrodipicolinate reductase: CP982_30360.
(2S,4S)-4-Hydroxy-2,3,4,5-tetrahydrodipicolinate => 2,3,4,5-Tetrahydrodipicolinate. 2,3,4,5-Tetrahydrodipicolinate + NADP+ + H2O <=> (2S,4S)-4-Hydroxy-2,3,4,5-tetrahydrodipicolinate + NADPH + H+ (R04199, EC 1.17.1.8). Catalysed by 4-hydroxy-tetrahydrodipicolinate reductase: CP982_30360.
L-Tyrosine + 4-Hydroxyphenylglyoxylate => L-4-Hydroxyphenylglycine + 3-(4-Hydroxyphenyl)pyruvate. 4-Hydroxyphenylglyoxylate + L-Tyrosine <=> L-4-Hydroxyphenylglycine + 3-(4-Hydroxyphenyl)pyruvate (R06626, EC 2.6.1.103). Catalysed by (S)-3,5-dihydroxyphenylglycine transaminase: CP982_06160.
(S)-4-Hydroxymandelate => 4-Hydroxyphenylglyoxylate. (S)-4-Hydroxymandelate + Oxygen <=> 4-Hydroxyphenylglyoxylate + Hydrogen peroxide (R06633, EC 1.1.3.46). Catalysed by 4-hydroxymandelate oxidase: CP982_05960, CP982_06170.

Other genes on the map:
CP982_16005: aspartate-semialdehyde dehydrogenase [K00133; EC 1.2.1.11]
CP982_23005: aspartate-semialdehyde dehydrogenase [K00133; EC 1.2.1.11]

Name of this pathway: Monobactam biosynthesis - Streptomyces spectabilis
KEGG pathway sspb00261
Class: Metabolism > Biosynthesis of other secondary metabolites

Monobactams are beta-lactam antibiotics containing a monocyclic beta-lactam nucleus, which is structurally different from penicillin and cephalosporin core structures with another fused ring. This diagram shows biosynthesis of nocardicin A, a naturally occurring monobactam, via the pentapeptide formed by condensation of L-4-hydroxyphenylglycine (L-pHPG), L-arginine and L-serine. Other naturally occurring monobactams are also shown but the biosynthetic pathway is not yet fully characterized. Sulfazecin and other 3-aminomonobactamic acid derivatives are derived from serine or threonine, and tabtoxinine-beta-lactam is a phytotoxin. Aztreonam, a synthetic monobactam originally isolated as SQ 26,180 from Chromobacterium violaceum, is the first clinically used monobactam.
